# Brast06G075200 targets

Organism: Brachypodium stacei
Source: PlantRegMap
Method: promoter scan with the factor's binding motif, no further support

Genes with the motif in their promoter (235):
Brast01G012600, Brast01G012800, Brast01G012900, Brast01G024300, Brast01G025200, Brast01G028600, Brast01G053300, Brast01G054500, Brast01G089400, Brast01G100500, Brast01G120600, Brast01G125500, Brast01G132900, Brast01G145200, Brast01G145300, Brast01G154000, Brast01G173500, Brast01G183100, Brast01G195300, Brast01G198400, Brast01G202200, Brast01G208000, Brast01G209900, Brast01G230500, Brast01G236600,
Brast01G239100, Brast01G266600, Brast01G277500, Brast01G302600, Brast01G303300, Brast01G303400, Brast01G307700, Brast01G310600, Brast01G330300, Brast01G338900, Brast01G342600, Brast01G372900, Brast01G374300, Brast01G374800, Brast01G384500, Brast01G385900, Brast01G391300, Brast01G395200, Brast01G405600, Brast02G005200, Brast02G028300, Brast02G042900, Brast02G044100, Brast02G044900, Brast02G060700,
Brast02G062900, Brast02G063000, Brast02G079200, Brast02G085100, Brast02G177700, Brast02G179000, Brast02G212600, Brast02G213400, Brast02G220000, Brast02G230600, Brast02G230700, Brast02G238100, Brast02G242000, Brast02G264400, Brast02G293900, Brast02G315000, Brast02G351700, Brast02G373600, Brast02G374100, Brast02G381800, Brast03G001200, Brast03G005200, Brast03G052100, Brast03G072100, Brast03G080900,
Brast03G093000, Brast03G109100, Brast03G117300, Brast03G127100, Brast03G142200, Brast03G151600, Brast03G161000, Brast03G164300, Brast03G168400, Brast03G178400, Brast03G184200, Brast03G187600, Brast03G197500, Brast03G202100, Brast03G208200, Brast03G209000, Brast03G220700, Brast03G221100, Brast03G253700, Brast03G284300, Brast03G288000, Brast03G290100, Brast03G310100, Brast04G020500, Brast04G023500,
Brast04G027800, Brast04G045600, Brast04G089400, Brast04G119100, Brast04G124400, Brast04G135300, Brast04G143300, Brast04G150000, Brast04G207600, Brast04G217400, Brast04G231200, Brast04G235700, Brast04G241800, Brast04G249700, Brast04G263000, Brast04G275800, Brast04G308900, Brast04G309000, Brast04G312100, Brast04G312300, Brast04G328300, Brast04G329300, Brast05G000100, Brast05G016600, Brast05G019600,
Brast05G027100, Brast05G032400, Brast05G042400, Brast05G055300, Brast05G055400, Brast05G057700, Brast05G071600, Brast05G086600, Brast05G090600, Brast05G103100, Brast05G206800, Brast05G218900, Brast05G232000, Brast05G238800, Brast05G240700, Brast05G244200, Brast05G244400, Brast05G259300, Brast05G262300, Brast05G270800, Brast05G275000, Brast05G277100, Brast05G282600, Brast05G283200, Brast06G006900,
Brast06G010000, Brast06G013700, Brast06G056700, Brast06G057100, Brast06G065800, Brast06G071700, Brast06G088600, Brast06G116700, Brast06G119600, Brast06G120300, Brast06G123600, Brast06G145300, Brast06G152700, Brast06G169900, Brast06G174000, Brast06G193400, Brast06G197700, Brast06G205200, Brast07G011200, Brast07G018600, Brast07G022900, Brast07G034300, Brast07G034400, Brast07G035400, Brast07G042000,
Brast07G088800, Brast07G093500, Brast07G104700, Brast07G128300, Brast07G182100, Brast07G199400, Brast07G208300, Brast07G235300, Brast07G240000, Brast08G018500, Brast08G041200, Brast08G071300, Brast08G094600, Brast08G125800, Brast08G139200, Brast08G144400, Brast08G162800, Brast08G182600, Brast08G184600, Brast08G202600, Brast08G219700, Brast08G223400, Brast08G244000, Brast09G017700, Brast09G052900,
Brast09G070200, Brast09G088400, Brast09G097000, Brast09G098900, Brast09G119200, Brast09G158000, Brast09G162900, Brast09G168400, Brast09G182800, Brast09G242200, Brast09G242300, Brast09G269700, Brast09G271100, Brast10G001900, Brast10G002000, Brast10G007600, Brast10G007700, Brast10G013100, Brast10G018800, Brast10G020000, Brast10G023200, Brast10G023700, Brast10G039200, Brast10G053600, Brast10G061600,
Brast10G070000, Brast10G082600, Brast10G098000, Brast10G101500, Brast10G129800, Brast10G145200, Brast10G161500, Brast10G170700, Brast10G186200, BrastK000100
